Pathway: Tryptophan metabolism - Azospirillum thermophilum
KEGG pathway azz00380
Organism: Azospirillum thermophilum (Prokaryotes > Bacteria > Alphaproteobacteria > Azospirillum)
Projected from a reference pathway through KEGG orthologs, so not all of it need apply to this organism.
Class: Metabolism > Amino acid metabolism

Reactions:
* 3-Hydroxyanthranilate => Cinnavalininate. 2 3-Hydroxyanthranilate + 4 Oxygen <=> Cinnavalininate + 2 Superoxide + 2 Hydrogen peroxide + 2 H+ (R02670, EC 1.11.1.6). Catalysed by catalase: DEW08_20565.
* Indole-3-acetaldehyde => Indole-3-acetate. Indole-3-acetaldehyde + NAD+ + H2O <=> Indole-3-acetate + NADH + H+ (R02678, EC 1.2.1.3). Catalysed by aldehyde dehydrogenase (NAD+): DEW08_02340, DEW08_23235.
* 3-Hydroxykynurenamine => 4,8-Dihydroxyquinoline. 3-Hydroxykynurenamine + Oxygen <=> 4,8-Dihydroxyquinoline + Ammonia + Hydrogen peroxide (R04907, EC 1.4.3.4). Catalysed by monoamine oxidase: DEW08_18770.
* 2-Oxoadipate => Glutaryl-CoA. 2-Oxoadipate + CoA + NAD+ <=> Glutaryl-CoA + CO2 + NADH + H+ (R01933, EC 1.2.1.-). Catalysed by dihydrolipoyl dehydrogenase: lpdA (DEW08_13180), DEW08_15530; 2-oxoglutarate dehydrogenase E2 component (dihydrolipoamide succinyltransferase): DEW08_16525.
* Glutaryl-CoA => Crotonoyl-CoA. Glutaryl-CoA + Electron-transferring flavoprotein <=> Crotonoyl-CoA + Reduced electron-transferring flavoprotein + CO2 (R02488, EC 1.3.8.6). Catalysed by glutaryl-CoA dehydrogenase: DEW08_28975.
* Crotonoyl-CoA => (S)-3-Hydroxybutanoyl-CoA. (S)-3-Hydroxybutanoyl-CoA <=> Crotonoyl-CoA + H2O (R03026, EC 4.2.1.17). Catalysed by enoyl-CoA hydratase: DEW08_05715, DEW08_06075.
* Acetoacetyl-CoA => Acetyl-CoA. 2 Acetyl-CoA <=> CoA + Acetoacetyl-CoA (R00238, EC 2.3.1.9). Catalysed by acetyl-CoA C-acetyltransferase: DEW08_02735, DEW08_03580, DEW08_10930, DEW08_19675, DEW08_28615.
* 5-Hydroxykynurenamine => 4,6-Dihydroxyquinoline. 5-Hydroxykynurenamine + H2O + Oxygen <=> 4,6-Dihydroxyquinoline + Ammonia + Hydrogen peroxide + H2O (R04908, EC 1.4.3.4). Catalysed by monoamine oxidase: DEW08_18770.
* Serotonin => 5-Hydroxyindoleacetaldehyde. Serotonin + H2O + Oxygen <=> 5-Hydroxyindoleacetaldehyde + Ammonia + Hydrogen peroxide (R02908, EC 1.4.3.4). Catalysed by monoamine oxidase: DEW08_18770.
* 5-Hydroxyindoleacetaldehyde => 5-Hydroxyindoleacetate. 5-Hydroxyindoleacetaldehyde + NAD+ + H2O <=> 5-Hydroxyindoleacetate + H+ + NADH (R04903, EC 1.2.1.3). Catalysed by aldehyde dehydrogenase (NAD+): DEW08_02340, DEW08_23235.
* Tryptamine => Indole-3-acetaldehyde. Tryptamine + H2O + Oxygen <=> Indole-3-acetaldehyde + Ammonia + Hydrogen peroxide (R02173, EC 1.4.3.4). Catalysed by monoamine oxidase: DEW08_18770.
